L-phenylalanine biosynthesis in Fusarium graminearum PH-1

Class: Amino-acid biosynthesis. Proteins placed by automatic annotation (unreviewed entries).

Sub-pathway: phenylpyruvate from prephenate
Step 1 of 1: prephenate dehydratase (EC 4.2.1.51). Genes: FGRAMPH1_01T18023 (I1RNB4)
  prephenate + H(+) = 3-phenylpyruvate + CO2 + H2O [RHEA:21648]
